L-tyrosine biosynthesis in Paenibacillus contaminans

Class: Amino-acid biosynthesis. Proteins placed by automatic annotation (unreviewed entries).

Sub-pathway: (4-hydroxyphenyl)pyruvate from prephenate (NAD(+) route)
Step 1 of 1: prephenate dehydrogenase (EC 1.3.1.12). Genes: DQG23_24725 (A0A329MEW7)
  prephenate + NAD(+) = 3-(4-hydroxyphenyl)pyruvate + CO2 + NADH [RHEA:13869]
